Lipid metabolism > fatty acid metabolism > acetyl-CoA carboxylation > polymeric acetyl-CoA carboxylase complex > BC-BCCP-BADC subcomplex > biotin carboxylase subunit (BC)
Physcomitrium patens, MapMan bin assignment (MapMan store resource 542)

Identifier: 5.1.3.2.3.1
Parent bin: Lipid metabolism > fatty acid metabolism > acetyl-CoA carboxylation > polymeric acetyl-CoA carboxylase complex > BC-BCCP-BADC subcomplex

Genes assigned to this bin (2):
- pp3c24_4640v3.1
- pp3c8_7840v3.1
